Glutamine biosynthesis in Rathayibacter toxicus 70137

Genome GCF_000875675.1 (Actinomycetota); 5 of 6 orthologous groups present.

- GlnA, Glutamine synthetase (COG0174; EC 6.3.1.2): TI83_RS06195 (WP_027691322.1, 445 aa), TI83_RS06205 (WP_027691324.1, 474 aa)
- GltB1, Glutamate synthase domain 1 (COG0067; EC 1.4.1.13): TI83_RS06965 (WP_027691460.1, 1527 aa)
- GltB2, Glutamate synthase domain 2 (COG0069; EC 1.4.1.13): TI83_RS03000 (WP_027692532.1, 373 aa), TI83_RS06965 (WP_027691460.1, 1527 aa)
- GltB3, Glutamate synthase domain 3 (COG0070; EC 1.4.1.13): TI83_RS06965 (WP_027691460.1, 1527 aa)
- GltD, NADPH-dependent glutamate synthase small chain (COG0493; EC 1.4.1.13): TI83_RS06960 (WP_027691459.1, 488 aa), TI83_RS09890 (WP_042734342.1, 455 aa)
Not found in this genome: GdhA (COG0334)
